Pathway: Protein export - Mariniflexile litorale
KEGG pathway mlil03060
Organism: Mariniflexile litorale (Prokaryotes > Bacteria > Bacteroidota > Mariniflexile)
Derived from the reference map by orthology, which does not show that the pathway is active here.
Only part of this genome's gene assignments is listed here.
Class: Genetic Information Processing > Folding, sorting and degradation

Genes
  secA (QLS71_012920): (GenBank) preprotein translocase subunit SecA [K03070; EC 7.4.2.8]
  secE (QLS71_012675): preprotein translocase subunit SecE [K03073]
  secG (QLS71_004185): preprotein translocase subunit SecG [K03075]
  secY (QLS71_010810): preprotein translocase subunit SecY [K03076]
  lepB (QLS71_003040): (GenBank) signal peptidase I [K03100; EC 3.4.21.89]
  lepB (QLS71_003195): (GenBank) signal peptidase I [K03100; EC 3.4.21.89]
  lspA (QLS71_004815): (GenBank) signal peptidase II [K03101; EC 3.4.23.36]
  QLS71_005850: lipoprotein signal peptidase [K03101; EC 3.4.23.36]
  ffh (QLS71_003410): (GenBank) signal recognition particle protein [K03106; EC 3.6.5.4]
  ftsY (QLS71_012890): fused signal recognition particle receptor [K03110]
  tatA (QLS71_006925): twin-arginine translocase TatA/TatE family subunit [K03116]
  tatC (QLS71_013185): sec-independent protein translocase protein TatC [K03118]
  yajC (QLS71_013250): preprotein translocase subunit YajC [K03210]
  yidC (QLS71_017405): YidC/Oxa1 family membrane protein insertase [K03217]
  secDF (QLS71_003335): SecD/SecF fusion protein [K12257]
